Pathway: beta-Lactam resistance - Methanospirillum purgamenti
KEGG pathway mrtj01501
Organism: Methanospirillum purgamenti (Prokaryotes > Archaea > Methanobacteriota > Methanospirillum)
Projected from a reference pathway through KEGG orthologs, so not all of it need apply to this organism.
Class: Human Diseases > Drug resistance: antimicrobial

The beta-lactam antibiotics are the most widely used group of antibiotics, which exert their effect by interfering with the structural crosslinking of peptidoglycans in bacterial cell walls. Over the past decades, a rapid increase in the number of beta-lactam-resistant clinical isolates is observed. Bacterial resistance to beta-lactam antibiotics can be achieved by any of the following strategies: producing inactivating enzymes called beta-lactamases, altering the beta-lactam targets of penicillin-binding proteins (PBPs), reducing transport of beta-lactams into the periplasmic space via changes in porins, and using the mechanisms for exclusion of beta-lactams by way of efflux pumps. Resistance may result from intrinsic properties of organisms, through gene mutations, and through plasmid- and transposon-specified genes.

Genes:
* KHC33_06805: glycoside hydrolase family 3 protein [K01207; EC 3.2.1.52]
